Protoporphyrin-IX biosynthesis in Candidatus Moduliflexus flocculans

Class: Porphyrin-containing compound metabolism. Proteins placed by automatic annotation (unreviewed entries).

Sub-pathway: 5-aminolevulinate from L-glutamyl-tRNA(Glu)
Step 1 of 2: glutamyl-tRNA reductase (EC 1.2.1.70). Genes: hemA (U14_05051, A0A081BQU6)
  (S)-4-amino-5-oxopentanoate + tRNA(Glu) + NADP(+) = L-glutamyl-tRNA(Glu) + NADPH + H(+) [RHEA:12344]
Step 2 of 2: glutamate-1-semialdehyde 2,1-aminomutase (EC 5.4.3.8). Genes: hemL (U14_05050, A0A081BQU5)
  (S)-4-amino-5-oxopentanoate = 5-aminolevulinate [RHEA:14265]

Sub-pathway: coproporphyrinogen-III from 5-aminolevulinate
Step 1 of 4: porphobilinogen synthase (EC 4.2.1.24). Genes: U14_00159 (A0A0S6VUW4)
  2 5-aminolevulinate = porphobilinogen + 2 H2O + H(+) [RHEA:24064]
